Pathway: Alanine, aspartate and glutamate metabolism - Halomonas alkalicola
KEGG pathway halw00250
Organism: Halomonas alkalicola (Prokaryotes > Bacteria > other Gammaproteobacteria > Halomonas)
Projected from a reference pathway through KEGG orthologs, so not all of it need apply to this organism.
Only part of this genome's gene assignments is listed here.
Class: Metabolism > Amino acid metabolism

[GABA (gamma-Aminobutyrate) shunt (module M00027, partly present)]
(1) L-Glutamate => 4-Aminobutanoate. Reaction R00261.
(2) 4-Aminobutanoate <=> Succinate semialdehyde. 4-Aminobutanoate + 2-Oxoglutarate <=> Succinate semialdehyde + L-Glutamate (R01648, EC 2.6.1.19). Catalysed by 4-aminobutyrate aminotransferase / (S)-3-amino-2-methylpropionate transaminase / 5-aminovalerate transaminase: gabT (B6N23_13305); 5-aminovalerate/4-aminobutyrate aminotransferase: gabT (B6N23_05000).
(3) Succinate semialdehyde => Succinate. Succinate semialdehyde + NAD+ + H2O <=> Succinate + NADH + H+ (R00713, EC 1.2.1.16). Catalysed by succinate-semialdehyde dehydrogenase / glutarate-semialdehyde dehydrogenase: B6N23_13300. Alternatively: Succinate semialdehyde + NADP+ + H2O <=> Succinate + NADPH + H+ (R00714, EC 1.2.1.16, 1.2.1.79). Catalysed by succinate-semialdehyde dehydrogenase / glutarate-semialdehyde dehydrogenase: B6N23_13300.

[Further reactions]
* L-Glutamate <=> Ammonia + 2-Oxoglutarate. L-Glutamate + NAD+ + H2O <=> 2-Oxoglutarate + Ammonia + NADH + H+ (R00243, EC 1.4.1.2). Catalysed by glutamate dehydrogenase: B6N23_04860.
* L-Glutamate <=> Ammonia + 2-Oxoglutarate. L-Glutamate + NADP+ + H2O <=> 2-Oxoglutarate + Ammonia + NADPH + H+ (R00248, EC 1.4.1.13, 1.4.1.4). Catalysed by glutamate dehydrogenase (NADP+): gdhA (B6N23_15270); glutamate synthase (NADPH) large chain: gltB (B6N23_12470).
* L-Glutamine + 2-Oxoglutarate => L-Glutamate. 2 L-Glutamate + NADP+ <=> L-Glutamine + 2-Oxoglutarate + NADPH + H+ (R00114, EC 1.4.1.13). Catalysed by glutamate synthase (NADPH) large chain: gltB.
* L-Glutamate => L-Glutamine. ATP + L-Glutamate + Ammonia <=> ADP + Orthophosphate + L-Glutamine (R00253, EC 6.3.1.2). Catalysed by glutamine synthetase: B6N23_04655, B6N23_04690, glnA (B6N23_11235), B6N23_13400.
* L-Glutamine => Ammonia + L-Glutamate. L-Glutamine + H2O <=> L-Glutamate + Ammonia (R00256, EC 3.5.1.2, 6.3.5.5). Catalysed by glutaminase: B6N23_08550; carbamoyl-phosphate synthase large subunit: carB (B6N23_09190); carbamoyl-phosphate synthase small subunit: carA (B6N23_09195).
* L-Glutamine => Carbamoyl phosphate. 2 ATP + L-Glutamine + HCO3- + H2O <=> 2 ADP + Orthophosphate + L-Glutamate + Carbamoyl phosphate (R00575, EC 6.3.5.5). Catalysed by carbamoyl-phosphate synthase large subunit: carB; carbamoyl-phosphate synthase small subunit: carA.
* 2-Oxoglutaramate => 2-Oxoglutarate. 2-Oxoglutaramate + H2O <=> 2-Oxoglutarate + Ammonia (R00269, EC 3.5.1.3). Catalysed by omega-amidase: B6N23_02185.
* L-Glutamine => D-Glucosamine 6-phosphate. L-Glutamine + D-Fructose 6-phosphate <=> L-Glutamate + D-Glucosamine 6-phosphate (R00768, EC 2.6.1.16). Catalysed by glutamine---fructose-6-phosphate transaminase (isomerizing): glmS (B6N23_10030).
* L-Glutamine => 5-Phosphoribosylamine. 5-Phosphoribosylamine + Diphosphate + L-Glutamate <=> L-Glutamine + 5-Phospho-alpha-D-ribose 1-diphosphate + H2O (R01072, EC 2.4.2.14). Catalysed by amidophosphoribosyltransferase: purF (B6N23_16785).
* (S)-1-Pyrroline-5-carboxylate <=> L-Glutamate. (S)-1-Pyrroline-5-carboxylate + NAD+ + 2 H2O <=> L-Glutamate + NADH + H+ (R00707, EC 1.2.1.88). Catalysed by RHH-type transcriptional regulator, proline utilization regulon repressor / proline dehydrogenase / delta 1-pyrroline-5-carboxylate dehydrogenase: putA (B6N23_15520).
* (S)-1-Pyrroline-5-carboxylate <=> L-Glutamate. (S)-1-Pyrroline-5-carboxylate + NADP+ + 2 H2O <=> L-Glutamate + NADPH + H+ (R00708, EC 1.2.1.88). Catalysed by RHH-type transcriptional regulator, proline utilization regulon repressor / proline dehydrogenase / delta 1-pyrroline-5-carboxylate dehydrogenase: putA.
* 2-Oxosuccinamate => Oxaloacetate. 2-Oxosuccinamate + H2O <=> Oxaloacetate + Ammonia (R00348, EC 3.5.1.3). Catalysed by omega-amidase: B6N23_02185.
* L-Aspartate <=> Oxaloacetate. L-Aspartate + 2-Oxoglutarate <=> Oxaloacetate + L-Glutamate (R00355, EC 2.6.1.1). Catalysed by aspartate aminotransferase: B6N23_04275.
* L-Aspartate => Oxaloacetate. L-Aspartate + H2O + Oxygen <=> Oxaloacetate + Ammonia + Hydrogen peroxide (R00357, EC 1.4.3.16). Catalysed by L-aspartate oxidase: nadB (B6N23_02615).
* L-Asparagine => L-Aspartate. L-Asparagine + H2O <=> L-Aspartate + Ammonia (R00485, EC 3.5.1.1). Catalysed by L-asparaginase: B6N23_01750.
* N6-(1,2-Dicarboxyethyl)-AMP => Fumarate. N6-(1,2-Dicarboxyethyl)-AMP <=> Fumarate + AMP (R01083, EC 4.3.2.2). Catalysed by adenylosuccinate lyase: purB (B6N23_04945).
* L-Aspartate => N-Carbamoyl-L-aspartate. Carbamoyl phosphate + L-Aspartate <=> Orthophosphate + N-Carbamoyl-L-aspartate (R01397, EC 2.1.3.2). Catalysed by aspartate carbamoyltransferase catalytic subunit: pyrB (B6N23_09635).
* N-(L-Arginino)succinate => Fumarate. N-(L-Arginino)succinate <=> Fumarate + L-Arginine (R01086, EC 4.3.2.1). Catalysed by argininosuccinate lyase: argH (B6N23_09315).
